NADH dehydrogenase in Infirmifilum uzonense 1807-2

Genome GCF_000993805.1 (Crenarchaeota); 10 of 15 orthologous groups present.

- NuoB, NADH:ubiquinone oxidoreductase 20 kD subunit (chain B) or related Fe-S oxidoreductase (COG0377; EC 7.1.1.2): MA03_RS04345 (WP_191118407.1, 172 aa)
- NuoD, NADH:ubiquinone oxidoreductase 49 kD subunit (chain D) (COG0649; EC 7.1.1.2): MA03_RS04335 (WP_052884101.1, 405 aa)
- NuoK, NADH:ubiquinone oxidoreductase subunit 11 or 4L (chain K) (COG0713; EC 7.1.1.2): MA03_RS04315 (WP_052884098.1, 102 aa)
- NuoA, NADH:ubiquinone oxidoreductase subunit 3 (chain A) (COG0838; EC 7.1.1.2): MA03_RS04350 (WP_052884103.1, 113 aa)
- NuoJ, NADH:ubiquinone oxidoreductase subunit 6 (chain J) (COG0839; EC 7.1.1.2): MA03_RS04320 (WP_052884099.1, 165 aa)
- NuoC, NADH:ubiquinone oxidoreductase 27 kD subunit (chain C) (COG0852; EC 7.1.1.2): MA03_RS04340 (WP_052884102.1, 159 aa), MA03_RS04385 (WP_052884110.1, 542 aa)
- NuoH, NADH:ubiquinone oxidoreductase subunit 1 (chain H) (COG1005; EC 7.1.1.2): MA03_RS04330 (WP_052884896.1, 340 aa), MA03_RS04375 (WP_052884108.1, 322 aa)
- NuoN, NADH:ubiquinone oxidoreductase subunit 2 (chain N) (COG1007; EC 7.1.1.2): MA03_RS04300 (WP_052884096.1, 456 aa)
- NuoL, Membrane H+-translocase/NADH:ubiquinone oxidoreductase subunit 5 (chain L)/Multisubunit Na+/H+ antiporter, MnhA subunit (COG1009; EC 7.1.1.2): MA03_RS04305 (WP_052884097.1, 689 aa), MA03_RS04360 (WP_052884105.1, 556 aa)
- NuoI, Formate hydrogenlyase subunit 6/NADH:ubiquinone oxidoreductase 23 kD subunit (chain I) (COG1143; EC 7.1.1.2): MA03_RS04325 (WP_052884100.1, 158 aa), MA03_RS04380 (WP_191118408.1, 231 aa), MA03_RS04980 (WP_052884215.1, 158 aa)
Not found in this genome: NuoM (COG1008), NuoG (COG1034), NuoF (COG1894), NuoE (COG1905), NDUFA12 (COG3761)
